A KEGG organism pathway
Organism: Planococcus plakortidis (Prokaryotes > Bacteria > Bacilli > Planococcus)
Genes are placed on KEGG's reference pathway by orthology. The organism may not use every step.

Interactions and regulation (reference wiring, genes placed by orthology):
- Key: -> activation, -| inhibition, => induced expression, =| repressed expression, --- binding, -+- dissociation, ..> indirect effect, -/- lost interaction, ... state change.
- BBI15_08590 [luxS] is linked to R-THMF (relation type not given)
- BBI15_08300 [spo0F] -> BBI15_03450 [spo0A] (phosphorylation)
- BBI15_02770 [spo0B] -> BBI15_03450 [spo0A] (phosphorylation)

Genes:
- BBI15_08590: S-ribosylhomocysteine lyase [K07173; EC 4.4.1.21]
- BBI15_05030: RNA chaperone Hfq [K03666]
- BBI15_13210: anthranilate synthase component I [K01657; EC 4.1.3.27]
- BBI15_13215: aminodeoxychorismate/anthranilate synthase component II [K01658; EC 4.1.3.27]
- BBI15_03805: ABC transporter permease [K02053]
- BBI15_01115: long-chain fatty acid--CoA ligase [K01897; EC 6.2.1.3]
- BBI15_02470: long-chain fatty acid--CoA ligase [K01897; EC 6.2.1.3]
- BBI15_11065: Crp/Fnr family transcriptional regulator [K10914]
- BBI15_10805: GTP cyclohydrolase [K01497; EC 3.5.4.25]
- BBI15_10800: riboflavin biosynthesis protein RibD [K11752; EC 3.5.4.26, 1.1.1.193]
- BBI15_07855: hypothetical protein [K09936]
- BBI15_07865: hypothetical protein [K09936]
- BBI15_06250: peptide ABC transporter substrate-binding protein [K15580]
- BBI15_15510: peptide ABC transporter substrate-binding protein [K15580]
- BBI15_06245: peptide ABC transporter permease [K15581]
- BBI15_06240: peptide ABC transporter permease [K15582]
- BBI15_06235: peptide ABC transporter ATP-binding protein [K15583]
- BBI15_06230: peptide ABC transporter ATP-binding protein [K10823]
- BBI15_00640: ABC transporter substrate-binding protein [K02035]
- BBI15_06275: peptide ABC transporter substrate-binding protein [K02035]
- BBI15_11320: ABC transporter substrate-binding protein [K02035]
- BBI15_11380: hypothetical protein [K02035]
- BBI15_15555: ABC transporter substrate-binding protein [K02035]
- BBI15_00645: peptide ABC transporter permease [K02033]
- BBI15_06270: peptide ABC transporter permease [K02033]
- BBI15_11375: peptide ABC transporter [K02033]
- BBI15_00650: peptide ABC transporter permease [K02034]
- BBI15_06265: peptide ABC transporter permease [K02034]
- BBI15_08500: peptide ABC transporter permease [K02034]
- BBI15_11370: peptide ABC transporter permease [K02034]
- BBI15_00630: peptide ABC transporter ATP-binding protein [K02031]
- BBI15_11365: peptide ABC transporter ATP-binding protein [K02031]
- BBI15_00635: dipeptide/oligopeptide/nickel ABC transporter ATP-binding protein [K02032]
- BBI15_06280: peptide ABC transporter substrate-binding protein [K02032]
- BBI15_08065: oligopeptide ABC transporter ATP-binding protein OppF [K02032]
- BBI15_11360: peptide ABC transporter substrate-binding protein [K02032]
- BBI15_11655: OxaA precursor [K03217]
- BBI15_14380: OxaA precursor [K03217]
- BBI15_01140: competence protein [K02250]
- BBI15_07380: hypothetical protein [K02250]
- BBI15_02825: protein translocase subunit SecDF [K12257]
- BBI15_12210: preprotein translocase subunit SecE [K03073]
- BBI15_01325: preprotein translocase subunit SecG [K03075]
- BBI15_12420: preprotein translocase subunit SecY [K03076]
- BBI15_02815: preprotein translocase subunit YajC [K03210]
- BBI15_06435: preprotein translocase subunit SecA [K03070; EC 7.4.2.8]
- BBI15_05360: signal recognition particle-docking protein FtsY [K03110]
- BBI15_05350: signal recognition particle protein [K03106; EC 3.6.5.4]
- BBI15_06475: DNA-binding response regulator [K07692]
- BBI15_08300: two-component system response regulator [K02490]
- BBI15_02770: hypothetical protein [K06375; EC 2.7.-.-]
- BBI15_03450: sporulation transcription factor Spo0A [K07699]
- BBI15_00145: transcriptional regulator [K20480]
- BBI15_06525: transcriptional regulator [K20480]

This pathway is Quorum sensing - Planococcus plakortidis.
KEGG pathway ppla02024
Class: Cellular Processes > Cellular community - prokaryotes
